Organism: Trochodendron aralioides
Source: MapMan bin assignment (PLAZA 5.0)

Genes assigned to this bin (3):
- TAR622G0921
- TAR622G1011
- TAR629G1968

MapMan bin: Lipid metabolism > phytosterol biosynthesis > plant sterol pathway > delta7-sterol C-5 desaturase
Identifier: 5.5.1.5
Parent bin: Lipid metabolism > phytosterol biosynthesis > plant sterol pathway
